A KEGG organism pathway
Organism: Nitratireductor kimnyeongensis (Prokaryotes > Bacteria > Alphaproteobacteria > Nitratireductor)
Derived from the reference map by orthology, which does not show that the pathway is active here.
Only part of this genome's gene assignments is listed here.

## Reactions
* Pyridoxine phosphate => Pyridoxal phosphate. Pyridoxine phosphate + Oxygen <=> Hydrogen peroxide + Pyridoxal phosphate (R00278, EC 1.4.3.5). Catalysed by pyridoxamine 5'-phosphate oxidase: pdxH (KW403_14050).
* O-Phospho-4-hydroxy-L-threonine => 4-Hydroxy-L-threonine. O-Phospho-4-hydroxy-L-threonine + H2O <=> 4-Hydroxy-L-threonine + Orthophosphate (R05086, EC 4.2.3.1). Catalysed by threonine synthase: thrC (KW403_14230).
* Pyridoxal => Pyridoxal phosphate. ATP + Pyridoxal <=> ADP + Pyridoxal phosphate (R00174, EC 2.7.1.35). Catalysed by pyridoxine kinase: pdxY (KW403_07655).
* Pyridoxine <=> Pyridoxal. Pyridoxine + Oxygen <=> Pyridoxal + Hydrogen peroxide (R01711, EC 1.4.3.5). Catalysed by pyridoxamine 5'-phosphate oxidase: pdxH.
* Pyridoxine => Pyridoxine phosphate. ATP + Pyridoxine <=> ADP + Pyridoxine phosphate (R01909, EC 2.7.1.35). Catalysed by pyridoxine kinase: pdxY.
* Pyridoxamine phosphate => Pyridoxal phosphate. Pyridoxamine phosphate + H2O + Oxygen <=> Pyridoxal phosphate + Ammonia + Hydrogen peroxide (R00277, EC 1.4.3.5). Catalysed by pyridoxamine 5'-phosphate oxidase: pdxH.
* Pyridoxamine <=> Pyridoxal. Pyridoxamine + H2O + Oxygen <=> Pyridoxal + Ammonia + Hydrogen peroxide (R01710, EC 1.4.3.5). Catalysed by pyridoxamine 5'-phosphate oxidase: pdxH.
* Pyridoxamine => Pyridoxamine phosphate. ATP + Pyridoxamine <=> ADP + Pyridoxamine phosphate (R02493, EC 2.7.1.35). Catalysed by pyridoxine kinase: pdxY.

This pathway is Vitamin B6 metabolism - Nitratireductor kimnyeongensis.
KEGG pathway nki00750
Class: Metabolism > Metabolism of cofactors and vitamins
